Ribosome - Rhodocytophaga rosea
KEGG pathway rhoz03010
Organism: Rhodocytophaga rosea (Prokaryotes > Bacteria > Bacteroidota > Rhodocytophaga)
The steps and any description are KEGG's general ones. This genome's genes are matched to them by orthology.
Class: Genetic Information Processing > Translation

[Genes]
- rpsA (GXP67_09695): 30S ribosomal protein S1 [K02945]
- rpsB (GXP67_07485): 30S ribosomal protein S2 [K02967]
- rpsC (GXP67_21760): 30S ribosomal protein S3 [K02982]
- rpsD (GXP67_21860): 30S ribosomal protein S4 [K02986]
- rpsE (GXP67_21815): 30S ribosomal protein S5 [K02988]
- GXP67_23385: 30S ribosomal protein S6 [K02990]
- rpsG (GXP67_21715): 30S ribosomal protein S7 [K02992]
- rpsH (GXP67_21800): 30S ribosomal protein S8 [K02994]
- rpsI (GXP67_07480): 30S ribosomal protein S9 [K02996]
- rpsJ (GXP67_21725): 30S ribosomal protein S10 [K02946]
- rpsK (GXP67_21855): 30S ribosomal protein S11 [K02948]
- GXP67_21710: 30S ribosomal protein S12 [K02950]
- rpsM (GXP67_21850): 30S ribosomal protein S13 [K02952]
- rpsN (GXP67_21795): 30S ribosomal protein S14 [K02954]
- rpsO (GXP67_03640): 30S ribosomal protein S15 [K02956]
- GXP67_11020: 30S ribosomal protein S16 [K02959]
- rpsQ (GXP67_21775): 30S ribosomal protein S17 [K02961]
- rpsR (GXP67_23390): 30S ribosomal protein S18 [K02963]
- rpsS (GXP67_21750): 30S ribosomal protein S19 [K02965]
- GXP67_08335: 30S ribosomal protein S20 [K02968]
- GXP67_17450: 30S ribosomal protein S21 [K02970]
- GXP67_21680: 50S ribosomal protein L1 [K02863]
- rplB (GXP67_21745): 50S ribosomal protein L2 [K02886]
- rplC (GXP67_21730): 50S ribosomal protein L3 [K02906]
- rplD (GXP67_21735): 50S ribosomal protein L4 [K02926]
- rplE (GXP67_21790): 50S ribosomal protein L5 [K02931]
- rplF (GXP67_21805): 50S ribosomal protein L6 [K02933]
- rplL (GXP67_21690): 50S ribosomal protein L7/L12 [K02935]
- GXP67_23395: 50S ribosomal protein L9 [K02939]
- GXP67_21685: 50S ribosomal protein L10 [K02864]
- rplK (GXP67_21675): 50S ribosomal protein L11 [K02867]
- rplM (GXP67_07475): 50S ribosomal protein L13 [K02871]
- rplN (GXP67_21780): 50S ribosomal protein L14 [K02874]
- rplO (GXP67_21825): 50S ribosomal protein L15 [K02876]
- rplP (GXP67_21765): 50S ribosomal protein L16 [K02878]
- rplQ (GXP67_21870): 50S ribosomal protein L17 [K02879]
- GXP67_21810: 50S ribosomal protein L18 [K02881]
- rplS (GXP67_23950): 50S ribosomal protein L19 [K02884]
- rplT (GXP67_30095): 50S ribosomal protein L20 [K02887]
- rplU (GXP67_23325): 50S ribosomal protein L21 [K02888]
- rplV (GXP67_21755): 50S ribosomal protein L22 [K02890]
- rplW (GXP67_21740): 50S ribosomal protein L23 [K02892]
- rplX (GXP67_21785): 50S ribosomal protein L24 [K02895]
- GXP67_11295: 50S ribosomal protein L25/general stress protein Ctc [K02897]
- rpmA (GXP67_23320): 50S ribosomal protein L27 [K02899]
- GXP67_06270: 50S ribosomal protein L28 [K02902]
- rpmC (GXP67_21770): 50S ribosomal protein L29 [K02904]
- rpmD (GXP67_21820): 50S ribosomal protein L30 [K02907]
- GXP67_16300: type B 50S ribosomal protein L31 [K02909]
- rpmF (GXP67_14015): 50S ribosomal protein L32 [K02911]
- rpmG (GXP67_04840): 50S ribosomal protein L33 [K02913]
- rpmH (GXP67_18745): 50S ribosomal protein L34 [K02914]
- rpmI (GXP67_30100): 50S ribosomal protein L35 [K02916]
- rpmJ (GXP67_21845): 50S ribosomal protein L36 [K02919]
- GXP67_04860: 16S ribosomal RNA [K01977]
- GXP67_10980: 16S ribosomal RNA [K01977]
- GXP67_22495: 16S ribosomal RNA [K01977]
- GXP67_04875: 23S ribosomal RNA [K01980]
- GXP67_22510: 23S ribosomal RNA [K01980]
- GXP67_10965: 23S ribosomal RNA [K01980]
- rrf (GXP67_10960): 5S ribosomal RNA [K01985]
- rrf (GXP67_04880): 5S ribosomal RNA [K01985]
- rrf (GXP67_22515): 5S ribosomal RNA [K01985]
